Lipid metabolism > galactolipid and sulfolipid biosynthesis > monogalactosyldiacylglycerol synthase (MGD)
Saccharum spontaneum, MapMan bin assignment (PLAZA 5.0)

Identifier: 5.3.2
Parent bin: Lipid metabolism > galactolipid and sulfolipid biosynthesis

Genes assigned to this bin (11):
- Sspon.04G0001350-3C
- Sspon.04G0001350-4D
- Sspon.04G0001350-2B
- Sspon.04G0001350-1A
- Sspon.06G0001570-1A
- Sspon.06G0001570-3D
- Sspon.02G0014480-4D
- Sspon.02G0014480-1A
- Sspon.02G0014480-3C
- Sspon.06G0001570-2B
- Sspon.02G0014480-2B
